Pathway: Pyrimidine metabolism - Thalassovivens spotae
KEGG pathway tspo00240
Organism: Thalassovivens spotae (Prokaryotes > Bacteria > Alphaproteobacteria > Thalassovivens)
Derived from the reference map by orthology, which does not show that the pathway is active here.
Only part of this genome's gene assignments is listed here.
Class: Metabolism > Nucleotide metabolism

[Pyrimidine ribonucleotide biosynthesis, UMP => UDP/UTP,CDP/CTP (module M00052, partly present)]
(1) UMP <=> UDP. ATP + UMP <=> ADP + UDP (R00158, EC 2.7.4.22). Catalysed by uridylate kinase: pyrH (UM181_14205).
(2) UDP <=> UTP. ATP + UDP <=> ADP + UTP (R00156, EC 2.7.4.6). Catalysed by nucleoside-diphosphate kinase: ndk (UM181_15175).
(3) UTP => CTP. Reaction R00571 or R00573.
(4) CTP <=> CDP. ATP + CDP <=> ADP + CTP (R00570, EC 2.7.4.6). Catalysed by nucleoside-diphosphate kinase: ndk.

[Further reactions]
* Uracil <=> 5,6-Dihydrouracil. 5,6-Dihydrouracil + NAD+ <=> Uracil + NADH + H+ (R00977, EC 1.3.1.1). Catalysed by dihydropyrimidine dehydrogenase (NAD+) subunit PreA: preA (UM181_07630).
* Thymine <=> (R)-5,6-Dihydrothymine. (R)-5,6-Dihydrothymine + NAD+ <=> Thymine + NADH + H+ (R11026, EC 1.3.1.1). Catalysed by dihydropyrimidine dehydrogenase (NAD+) subunit PreA: preA.
* L-Glutamine => Carbamoyl phosphate. 2 ATP + L-Glutamine + HCO3- + H2O <=> 2 ADP + Orthophosphate + L-Glutamate + Carbamoyl phosphate (R00575, EC 6.3.5.5). Catalysed by carbamoyl-phosphate synthase large subunit: carB (UM181_07080).
* Carbamoyl phosphate => N-Carbamoyl-L-aspartate. Carbamoyl phosphate + L-Aspartate <=> Orthophosphate + N-Carbamoyl-L-aspartate (R01397, EC 2.1.3.2). Catalysed by aspartate carbamoyltransferase catalytic subunit: UM181_02660.
* dUDP <=> dUTP. ATP + dUDP <=> ADP + dUTP (R02331, EC 2.7.4.6). Catalysed by nucleoside-diphosphate kinase: ndk.
* dTMP => dTDP. ATP + dTMP <=> ADP + dTDP (R02094, EC 2.7.4.9). Catalysed by dTMP kinase: tmk (UM181_13765).
* dTDP <=> dTTP. ATP + dTDP <=> ADP + dTTP (R02093, EC 2.7.4.6). Catalysed by nucleoside-diphosphate kinase: ndk.
* Uracil => UMP. UMP + Diphosphate <=> Uracil + 5-Phospho-alpha-D-ribose 1-diphosphate (R00966, EC 2.4.2.9). Catalysed by uracil phosphoribosyltransferase: upp (UM181_01265).
* dUMP => dUDP. ATP + dUMP <=> ADP + dUDP (R02098, EC 2.7.4.9). Catalysed by dTMP kinase: tmk.
* dTTP => dTMP. dTTP + H2O <=> dTMP + Diphosphate (R11323, EC 3.6.1.9). Catalysed by nucleoside triphosphate diphosphatase: mazG (UM181_15260).
* UTP => UMP. UTP + H2O <=> UMP + Diphosphate (R00662, EC 3.6.1.9). Catalysed by nucleoside triphosphate diphosphatase: mazG.
* CTP => CMP. CTP + H2O <=> CMP + Diphosphate (R00515, EC 3.6.1.9). Catalysed by nucleoside triphosphate diphosphatase: mazG.
* dCDP <=> dCTP. ATP + dCDP <=> ADP + dCTP (R02326, EC 2.7.4.6). Catalysed by nucleoside-diphosphate kinase: ndk.
* 2'-Deoxy-5-hydroxymethylcytidine-5'-diphosphate => 2'-Deoxy-5-hydroxymethylcytidine-5'-triphosphate. 2'-Deoxy-5-hydroxymethylcytidine-5'-diphosphate + ATP <=> 2'-Deoxy-5-hydroxymethylcytidine-5'-triphosphate + ADP (R00139, EC 2.7.4.6). Catalysed by nucleoside-diphosphate kinase: ndk.
